7-cyano-7-deazaguanine biosynthesis in Haloprofundus marisrubri

Class: Purine metabolism. Proteins placed by automatic annotation (unreviewed entries).

Member: 7-carboxy-7-deazaguanine synthase (EC 4.3.99.3). Genes: queE (AUR64_04560, A0A0W1RCP0)
  6-carboxy-5,6,7,8-tetrahydropterin + H(+) = 7-carboxy-7-carbaguanine + NH4(+) [RHEA:27974]
Member: 7-cyano-7-deazaguanine synthase (EC 6.3.4.20). Genes: queC (AUR64_04565, A0A0W1RD31)
  7-carboxy-7-carbaguanine + NH4(+) + 2 ATP = 7-cyano-7-carbaguanine + 2 AMP + 2 diphosphate + 2 H(+) [RHEA:27982]
